Organism: Vibrio renipiscarius. Proteins placed by automatic annotation (unreviewed entries).

Sub-pathway: glutaryl-CoA from L-lysine
Step 6 of 6: dihydrolipoyllysine-residue succinyltransferase (EC 2.3.1.61). Genes: OJ16_12660 (A0A0C2K4N6)
  N(6)-[(R)-dihydrolipoyl]-L-lysyl-[protein] + succinyl-CoA = N(6)-[(R)-S(8)-succinyldihydrolipoyl]-L-lysyl-[protein] + CoA [RHEA:15213]

Pathway: L-lysine degradation via saccharopine pathway (amino-acid degradation) in Vibrio renipiscarius.
